MapMan bin: Solute transport > carrier-mediated transport > MFS superfamily > SP family > monosaccharide transporter (ERD6)
Species: Cenchrus purpureus
Database: MapMan bin assignment (PLAZA 5.0)
Identifier: 24.2.2.1.5
Parent bin: Solute transport > carrier-mediated transport > MFS superfamily > SP family

Genes assigned to this bin (12):
GWHGAORA003928, GWHGAORA003989, GWHGAORA033182, GWHGAORA033183, GWHGAORA038863, GWHGAORA038864, GWHGAORA038935, GWHGAORA038957, GWHGAORA041781, GWHGAORA056069, GWHGAORA065459, GWHGAORA065460
